Organism: Canis familiaris

Inferred computationally, by protein orthology, from the curated human pathway; names of forms and residue numbers follow that pathway's proteins.

Steps, following the curated links (steps without a link are placed after those that make their inputs):

Reaction 1: guanine or hypoxanthine + PRPP => GMP or IMP + PPi (HPRT1)
Inputs: PRPP + Gua, Hyp
Outputs: PPi + GMP, IMP
Compartment: cytosol
Enzyme or catalyst: HPRT1 tetramer, purine phosphoribosyltransferase activity
Where:
  PRPP = 5-O-phosphonato-alpha-D-ribofuranosyl diphosphate(5-)
  Gua, Hyp = any of Gua, hypoxanthine
  Gua = guanine
  GMP, IMP = any of GMP, IMP
  GMP = guanosine 5'-monophosphate(2-)
  HPRT1 tetramer = complex of 4 A0A8I3NBQ2, 8 Mg2+
Evidence (PubMed): 6300847
Leads to: step 2
Leads on, in another pathway, to: PPA1 hydrolyzes pyrophosphate to orthophosphate; IMP + H2O => inosine + phosphate

Reaction 2: GMP + NADPH + 2 H(+) => IMP + NH4(+) + NADP(+)
Inputs: GMP + 2 H+ + NADPH
Outputs: NH4+ + NADP+ + IMP
Compartment: cytosol
Enzyme or catalyst: GMPR tetramers, GMP reductase activity (EC 1.7.1.7)
Where:
  GMPR tetramers = any of GMPR tetramer, GMPR2 tetramer
  GMPR tetramer = complex of 4 GMPR
  GMPR2 tetramer = complex of 4 GMPR2
Evidence (PubMed): 16359702, 218932, 12009299

Reaction 3: Adenine + PRPP => AMP + PPi
Inputs: Ade + PRPP
Outputs: PPi + AMP
Compartment: cytosol
Enzyme or catalyst: APRT dimer, adenine phosphoribosyltransferase activity (EC 2.4.2.7)
Where:
  Ade = adenine
  APRT dimer = complex of 2 APRT
Evidence (PubMed): 18399692, 457664
Leads to: step 4
Leads on, in another pathway, to: PPA1 hydrolyzes pyrophosphate to orthophosphate

Reaction 4: AMP + H2O => IMP + NH4+ (AMPD)
Inputs: H+ + H2O + AMP
Outputs: NH4+ + IMP
Compartment: cytosol
Enzyme or catalyst: AMPD tetramers, AMP deaminase activity (EC 3.5.4.6)
Where:
  AMPD tetramers = any of AMPD1 tetramer, AMPD2 tetramer, AMPD3 tetramer
  AMPD1 tetramer = complex of 4 AMPD1
  AMPD2 tetramer = complex of 4 AMPD2
  AMPD3 tetramer = complex of 4 AMPD3
Evidence (PubMed): 1429593, 9857047
Follows, from another pathway: Adenylosuccinate => AMP + Fumarate
Leads on, in another pathway, to: IMP + H2O => inosine + phosphate

Reaction 5: adenosine + H2O + H(+) => inosine + NH4(+)
Inputs: Ade-Rib, dA + H+ + H2O
Outputs: NH4+ + Ino, dI
Compartment: cytosol
Enzyme or catalyst: ADA, deaminase activity
Where:
  Ade-Rib, dA = any of Ade-Rib, dA
  Ade-Rib = adenosine
  dA = 2'-deoxyadenosine
  Ino, dI = any of Ino, dI
  Ino = inosine
  dI = 2'-deoxyinosine
Evidence (PubMed): 3182793
Leads on, in another pathway, to: inosine + phosphate => alpha-D-ribose 1-phosphate + hypoxanthine

Reaction 6: Deamination of N6-methyl-AMP to form IMP
Inputs: H+ + H2O + N(6)-methyl-AMP(2-)
Outputs: methylamine + IMP
Compartment: cytosol
Enzyme or catalyst: MAPDA:Zn, N6-methyl-AMP deaminase activity
Where:
  methylamine = methylammonium
  MAPDA:Zn = complex of MAPDA (ADAL), Zn2+
Evidence (PubMed): 32144205, 21755941
Follows, from another pathway: NUDT1 hydrolyzes N6-methyl-ATP to N6-methyl-AMP

Reaction 7: alpha-D-ribose 1-phosphate + guanine => guanosine + phosphate
Inputs: Gua + R1P, dRibP
Outputs: Pi + G, dG
Compartment: cytosol
Enzyme or catalyst: PNP trimer, purine-nucleoside phosphorylase activity (EC 2.4.2.1)
Where:
  R1P, dRibP = any of R1P, dRibP
  R1P = alpha-D-ribose 1-phosphate(2-)
  dRibP = 2-deoxy-D-ribofuranose 1-phosphate(2-)
  G, dG = any of Gua-Rib, dG
  Gua-Rib = guanosine
  dG = 2'-deoxyguanosine
  PNP trimer = complex of 3 PNP
Evidence (PubMed): 3029074, 2104852, 6771276

Reaction 8: adenosine + ATP => AMP + ADP + H(+)
Inputs: Ade-Rib, dA + ATP
Outputs: H+ + (d)AMP + ADP
Compartment: cytosol
Enzyme or catalyst: ADK, adenosine kinase activity (EC 2.7.1.20)
Where:
  (d)AMP = any of AMP, dAMP
  dAMP = 2'-deoxyadenosine 5'-monophosphate(2-)
  ADK (as a complex) = complex of ADK, Mg2+
Evidence (PubMed): 9843365, 2999129, 6281270, 227870
Leads on, in another pathway, to: AMP + ATP => 2 ADP

Reaction 9: 2'-deoxyadenosine + ATP => dAMP + ADP + H(+)
Inputs: dA, dG, dI + ATP
Outputs: H+ + ADP + dAMP, dGMP, dIMP
Compartment: mitochondrial matrix
Enzyme or catalyst: DGUOK dimer, deoxynucleoside kinase activity (EC 2.7.1.145)
Where:
  dA, dG, dI = any of dA, dG, dI
  dAMP, dGMP, dIMP = any of dAMP, dGMP, dIMP(2-)
  dGMP = 2'-deoxyguanosine 5'-monophosphate(2-)
  dIMP(2-) = 2'-deoxyinosine 5'-phosphate(2-)
  DGUOK dimer = complex of 2 DGUOK
Evidence (PubMed): 2845866, 11427893, 8692979
Leads on, in another pathway, to: GMP + ATP => GDP + ADP

Reaction 10: 2'-deoxyadenosine + ATP => dAMP + ADP + H(+)
Inputs: ATP + dA, dG
Outputs: H+ + dAMP, dGMP + ADP
Compartment: cytosol
Enzyme or catalyst: DCK dimer, nucleoside kinase activity
Where:
  dA, dG = any of dA, dG
  dAMP, dGMP = any of dAMP, dGMP
  DCK dimer = complex of 2 DCK, 2 Mg2+
Evidence (PubMed): 9804782, 2844225, 2539852

Reaction 11: alpha-D-ribose 1-phosphate + hypoxanthine => inosine + phosphate
Inputs: R1P, dRibP + hypoxanthine
Outputs: Ino, dI + Pi
Compartment: cytosol
Enzyme or catalyst: PNP trimer, purine-nucleoside phosphorylase activity (EC 2.4.2.1)
Evidence (PubMed): 3029074, 2104852, 6771276

Reaction 12: MAPDA hydrolyzes N6-methyl-dAMP to dIMP and methylamine
Inputs: H+ + H2O + N(6)-methyl-dAMP(2-)
Outputs: dIMP(2-) + methylamine
Compartment: cytosol
Enzyme or catalyst: MAPDA:Zn, N6-methyl-AMP deaminase activity
Evidence (PubMed): 32144205, 21755941
Follows, from another pathway: NUDT1 hydrolyzes N6-methyl-dATP to N6-methyl-dAMP

Genes (12): A0A8I3NBQ2, ADA, ADAL, ADK, AMPD1, AMPD2, AMPD3, APRT, DCK, DGUOK, GMPR, PNP

Pathway: Purine salvage
Reactome R-CFA-74217; GO: purine-containing compound salvage (GO:0043101)

Parent pathway: Nucleotide salvage

Evidence (PubMed): 4620886